L-phenylalanine degradation in Trichoderma guizhouense

Class: Amino-acid degradation. Proteins placed by automatic annotation (unreviewed entries).

Sub-pathway: acetoacetate and fumarate from L-phenylalanine
Step 6 of 6: fumarylacetoacetase (EC 3.7.1.2). Genes: A0O28_0056520 (A0A1T3C631)
  4-fumarylacetoacetate + H2O = acetoacetate + fumarate + H(+) [RHEA:10244]

Not placed at a step:
Other members. Genes: A0O28_0056650 (A0A1T3C671), A0O28_0016460 (A0A1T3CBT8), A0O28_0107100 (A0A1T3CIU4), A0O28_0088260 (A0A1T3CQ26), A0O28_0067040 (A0A1T3CZR3)
